DTMP biosynthesis via salvage pathway in Aestuariispira insulae

Class: Pyrimidine metabolism. Proteins placed by automatic annotation (unreviewed entries).

Sub-pathway: dTMP from thymine
Step 1 of 2: thymidine phosphorylase (EC 2.4.2.4); pyrimidine-nucleoside phosphorylase (EC 2.4.2.2). Genes: deoA (DFP90_104135, A0A3D9HMZ4)
  thymidine + phosphate = 2-deoxy-alpha-D-ribose 1-phosphate + thymine [RHEA:16037]
